MapMan bin: Cell wall organisation > hemicellulose > xyloglucan
Species: Glycine max
Database: MapMan bin assignment (MapMan store resource 533)
Identifier: 21.2.1
Parent bin: Cell wall organisation > hemicellulose
Child terms with annotated genes: Cell wall organisation > hemicellulose > xyloglucan > biosynthesis (39); Cell wall organisation > hemicellulose > xyloglucan > modification and degradation (36)

Cell wall organisation > hemicellulose > xyloglucan > biosynthesis (39):
LOC100787715 LOC100802999 LOC100818288 LOC100778197 LOC100803305 LOC100775701 LOC100820496 LOC100775878 LOC100790397 LOC100818287 glyma.03g213400 glyma.17g101600 LOC100799776 LOC100800258 LOC100802980 LOC100818571 LOC100790165 LOC100812182 LOC100805969 LOC100811811 LOC100792827 LOC100819400 LOC100793238 LOC100780962 glyma.08g219400
LOC100780467 LOC100809919 LOC100794266 LOC100813899 LOC100801779 LOC100808124 LOC100788959 LOC100791094 LOC100776577 LOC100818436 LOC100787812 LOC100797495 glyma.13g370400 LOC100793351

Cell wall organisation > hemicellulose > xyloglucan > modification and degradation (36):
glyma.03g006200, LOC100775716, LOC100776165, LOC100776316, LOC100777878, LOC100779094, LOC100781528, LOC100783987, LOC100786503, LOC100788415, LOC100788943, LOC100789581, LOC100790002, LOC100792731, LOC100796698, LOC100796768, LOC100801798, LOC100803899, LOC100808526, LOC100808977, LOC100809648, LOC100809774, LOC100813344, LOC100813742, LOC100814460,
LOC100815037, LOC100816950, LOC100817157, LOC100817294, LOC100818098, LOC100818320, LOC100818460, LOC100819246, LOC100819929, LOC100819985, LOC121172655
